Phosphatidylglycerol biosynthesis in Thiomonas bhubaneswarensis

Class: Phospholipid metabolism. Proteins placed by automatic annotation (unreviewed entries).

Sub-pathway: phosphatidylglycerol from CDP-diacylglycerol
Step 2 of 2: phosphatidylglycerophosphatase (EC 3.1.3.27). Genes: Ga0061069_101440 (A0A0K6HSR2)
  a 1,2-diacyl-sn-glycero-3-phospho-(1'-sn-glycero-3'-phosphate) + H2O = a 1,2-diacyl-sn-glycero-3-phospho-(1'-sn-glycerol) + phosphate [RHEA:33751]
